Organism: Steinernema carpocapsae. Proteins placed by automatic annotation (unreviewed entries).

Other members. Genes: L596_015772 (A0A4U5NGL9), L596_002587 (A0A4U8UPS5), L596_002588 (A0A4U8URI2)

Pathway: L-cysteine biosynthesis (amino-acid biosynthesis) in Steinernema carpocapsae.
